A KEGG organism pathway
Organism: Streptomyces ficellus (Prokaryotes > Bacteria > Actinomycetota > Streptomyces)
Projected from a reference pathway through KEGG orthologs, so not all of it need apply to this organism.

[Reactions]
UDP-glucose <=> UDP-glucuronate. UDP-glucose + H2O + 2 NAD+ <=> UDP-glucuronate + 2 NADH + 2 H+ (R00286, EC 1.1.1.22). Catalysed by UDPglucose 6-dehydrogenase: EIZ62_20110.
D-Xylulose <=> D-Xylulose 5-phosphate. ATP + D-Xylulose <=> ADP + D-Xylulose 5-phosphate (R01639, EC 2.7.1.17). Catalysed by xylulokinase: EIZ62_22855, xylB (EIZ62_26845).
D-Glucose 1-phosphate => UDP-glucose. UTP + D-Glucose 1-phosphate <=> Diphosphate + UDP-glucose (R00289, EC 2.7.7.9). Catalysed by UTP--glucose-1-phosphate uridylyltransferase: galU (EIZ62_19395).
D-Xylose <=> D-Xylulose (R01432, EC 5.3.1.5). Catalysed by xylose isomerase: xylA (EIZ62_26850).
D-Ribulose 5-phosphate <=> D-Xylulose 5-phosphate (R01529, EC 5.1.3.1). Catalysed by ribulose-phosphate 3-epimerase: rpe (EIZ62_27890).
D-Ribitol 5-phosphate <=> D-Ribulose 5-phosphate. D-Ribitol 5-phosphate + NADP+ <=> D-Ribulose 5-phosphate + NADPH + H+ (R01525, EC 1.1.1.405). Catalysed by ribitol-5-phosphate 2-dehydrogenase (NADP+) / D-ribitol-5-phosphate cytidylyltransferase: EIZ62_22315.
D-Ribulose <=> D-Ribulose 5-phosphate. ATP + D-Ribulose <=> ADP + D-Ribulose 5-phosphate (R01526, EC 2.7.1.47). Catalysed by D-ribulokinase: EIZ62_30530.
D-Ribulose 1-phosphate <=> Glycerone phosphate + Glycolaldehyde (R12696, EC 4.1.2.17). Catalysed by L-fuculose-phosphate aldolase: EIZ62_25875.
D-Ribitol 5-phosphate <=> CDP-ribitol. CTP + D-Ribitol 5-phosphate <=> Diphosphate + CDP-ribitol (R02921, EC 2.7.7.40). Catalysed by ribitol-5-phosphate 2-dehydrogenase (NADP+) / D-ribitol-5-phosphate cytidylyltransferase: EIZ62_22315.

Name of this pathway: Pentose and glucuronate interconversions - Streptomyces ficellus
KEGG pathway sfic00040
Class: Metabolism > Carbohydrate metabolism
